Organism: Mucinivorans hirudinis. Proteins placed by automatic annotation (unreviewed entries).

Member: beta-ketoacyl-[acyl-carrier-protein] synthase III (EC 2.3.1.180). Genes: fabH (BN938_1349, A0A060R7U7)
  malonyl-[ACP] + acetyl-CoA + H(+) = 3-oxobutanoyl-[ACP] + CO2 + CoA [RHEA:12080]
Member: 3-oxoacyl-[acyl-carrier-protein] reductase (EC 1.1.1.100). Genes: BN938_0853 (A0A060RC42)
  a (3R)-hydroxyacyl-[ACP] + NADP(+) = a 3-oxoacyl-[ACP] + NADPH + H(+) [RHEA:17397]
Member: beta-ketoacyl-[acyl-carrier-protein] synthase I (EC 2.3.1.41); beta-ketoacyl-[acyl-carrier-protein] synthase II (EC 2.3.1.179). Genes: BN938_2042 (A0A060R957)
  a fatty acyl-[ACP] + malonyl-[ACP] + H(+) = a 3-oxoacyl-[ACP] + holo-[ACP] + CO2 [RHEA:22836]
  (9Z)-hexadecenoyl-[ACP] + malonyl-[ACP] + H(+) = 3-oxo-(11Z)-octadecenoyl-[ACP] + holo-[ACP] + CO2 [RHEA:55040]
Other members. Genes: acpP (BN938_2041, A0A060RDU0)

Pathway: fatty acid biosynthesis (lipid metabolism) in Mucinivorans hirudinis.
